Organism: Citrus clementina
Source: MapMan bin assignment (PLAZA 5.0)

Genes assigned to this bin (2):
- LOC18036260 (ruvB-like 2)
- LOC18039548 (ruvB-like protein 1)

MapMan bin: Chromatin organisation > nucleosome remodeling > SWR1 chromatin remodeling complex > helicase component RVB
Identifier: 12.4.4.5
Parent bin: Chromatin organisation > nucleosome remodeling > SWR1 chromatin remodeling complex
